A KEGG organism pathway
Organism: Mucilaginibacter daejeonensis (Prokaryotes > Bacteria > Bacteroidota > Mucilaginibacter)
Projected from a reference pathway through KEGG orthologs, so not all of it need apply to this organism.

## Interactions and regulation (reference wiring, genes placed by orthology)
  Lipopolysaccharide is linked to the complex of LLH06_18690 [wzt] + LLH06_18695 [wzm] (relation type not given).
  Molybdate is linked to the complex of LLH06_12230 [modF] + LLH06_01190 [modC] + modB + modA (relation type not given).
  Lipoprotein is linked to the complex of LLH06_15070 [lolD] + LLH06_14115 [lolC_E_F]/LLH06_01355 [lolC_E_F] (relation type not given).
  Lipopolysaccharide is linked to the complex of lptB/LLH06_06530 [lptB] + LLH06_15410 [lptG] + LLH06_03680 [lptF] (relation type not given).
  Heme is linked to the complex of LLH06_13920 [ccmB] + LLH06_13910 [ccmC] (relation type not given).
  Betaine/Choline/L-Proline is linked to the complex of LLH06_02330 [opuA] + LLH06_02325 [opuC] (relation type not given).
  Phospholipid is linked to the complex of LLH06_13540 [mlaF]/LLH06_00300 [mlaF]/LLH06_05355 [mlaF] + LLH06_13535 [mlaE]/LLH06_00295 [mlaE]/LLH06_05350 [mlaE] + LLH06_13545 [mlaD]/LLH06_13575 [mlaD]/LLH06_00305 [mlaD] (relation type not given).

## Genes
  modA (LLH06_01180): molybdate ABC transporter substrate-binding protein [K02020]
  modB (LLH06_01185): molybdate ABC transporter permease subunit [K02018]
  LLH06_01190: ATP-binding cassette domain-containing protein [K02017; EC 7.3.2.5]
  LLH06_12230: ATP-binding cassette domain-containing protein [K05776]
  LLH06_02325: ABC transporter permease/substrate-binding protein [K05845]
  LLH06_02330: ATP-binding cassette domain-containing protein [K05847; EC 7.6.2.9]
  LLH06_13545: MlaD family protein [K02067]
  LLH06_13575: MlaD family protein [K02067]
  LLH06_00305: MlaD family protein [K02067]
  LLH06_13535: ABC transporter permease [K02066]
  LLH06_00295: ABC transporter permease [K02066]
  LLH06_05350: ABC transporter permease [K02066]
  LLH06_13540: ATP-binding cassette domain-containing protein [K02065]
  LLH06_00300: ATP-binding cassette domain-containing protein [K02065]
  LLH06_05355: ABC transporter ATP-binding protein [K02065]
  LLH06_18695: ABC transporter permease [K09690]
  LLH06_18690: ATP-binding cassette domain-containing protein [K09691; EC 7.5.2.14]
  LLH06_04605: ABC transporter permease [K20461]
  LLH06_04610: ATP-binding cassette domain-containing protein [K20459]
  LLH06_14115: ABC transporter permease [K09808]
  LLH06_01355: ABC transporter permease [K09808]
  LLH06_15070: ABC transporter ATP-binding protein [K09810; EC 7.6.2.-]
  LLH06_13910: cytochrome c biogenesis protein [K02195]
  LLH06_13920: heme exporter protein CcmB [K02194]
  LLH06_03680: LptF/LptG family permease [K07091]
  LLH06_15410: LptF/LptG family permease [K11720]
  lptB (LLH06_00885): LPS export ABC transporter ATP-binding protein [K06861; EC 7.5.2.5]
  LLH06_06530: ATP-binding cassette domain-containing protein [K06861; EC 7.5.2.5]
  LLH06_02865: permease-like cell division protein FtsX [K09811]
  LLH06_13825: ATP-binding cassette domain-containing protein [K09812]
  LLH06_00925: ABC transporter ATP-binding protein/permease [K11085; EC 7.5.2.6]
  LLH06_06710: ABC transporter ATP-binding protein/permease [K18889]
  LLH06_02900: ABC transporter ATP-binding protein/permease [K18890]

This pathway is ABC transporters - Mucilaginibacter daejeonensis.
KEGG pathway mdj02010
Class: Environmental Information Processing > Membrane transport
